Selenocysteinyl-tRNA(Sec) biosynthesis in Amycolatopsis alba DSM 44262

Class: Aminoacyl-tRNA biosynthesis. Proteins placed by automatic annotation (unreviewed entries).

Sub-pathway: L-seryl-tRNA(Sec) from L-serine and tRNA(Sec)
Step 1 of 1: serine--tRNA ligase (EC 6.1.1.11). Genes: serS (CFP75_28355, A0A229RIE7)
  tRNA(Ser) + L-serine + ATP = L-seryl-tRNA(Ser) + AMP + diphosphate + H(+) [RHEA:12292]
  tRNA(Sec) + L-serine + ATP = L-seryl-tRNA(Sec) + AMP + diphosphate + H(+) [RHEA:42580]
